Polypeptide chain elongation in Achromobacter spanius

Class: Protein biosynthesis. Proteins placed by automatic annotation (unreviewed entries).

Other members. Genes: efp (CLM73_18405, A0A2S0IAX9)
